UDP-alpha-D-xylose biosynthesis in Aspergillus carbonarius ITEM 5010

Class: Nucleotide-sugar biosynthesis. Proteins placed by automatic annotation (unreviewed entries).

Sub-pathway: UDP-alpha-D-xylose from UDP-alpha-D-glucuronate
Step 1 of 1: UDP-glucuronate decarboxylase (EC 4.1.1.35). Genes: ASPCADRAFT_517321 (A0A1R3RF94)
  UDP-alpha-D-glucuronate + H(+) = UDP-alpha-D-xylose + CO2 [RHEA:23916]
